Chorismate biosynthesis in Croceimicrobium hydrocarbonivorans

Class: Metabolic intermediate biosynthesis. Proteins placed by automatic annotation (unreviewed entries).

Sub-pathway: chorismate from D-erythrose 4-phosphate and phosphoenolpyruvate
Step 3 of 7: 3-dehydroquinate dehydratase (EC 4.2.1.10). Genes: aroQ (H4K34_14610, A0A7H0VCZ9)
  3-dehydroquinate = 3-dehydroshikimate + H2O [RHEA:21096]
Step 5 of 7: shikimate kinase (EC 2.7.1.71). Genes: aroK (H4K34_17140, A0A7H0VEC4)
  shikimate + ATP = 3-phosphoshikimate + ADP + H(+) [RHEA:13121]
Step 6 of 7: 3-phosphoshikimate 1-carboxyvinyltransferase (EC 2.5.1.19). Genes: aroA (H4K34_05605, A0A7H0VHW7)
  3-phosphoshikimate + phosphoenolpyruvate = 5-O-(1-carboxyvinyl)-3-phosphoshikimate + phosphate [RHEA:21256]
Step 7 of 7: chorismate synthase (EC 4.2.3.5). Genes: aroC (H4K34_00495, A0A7H0VF50)
  5-O-(1-carboxyvinyl)-3-phosphoshikimate = chorismate + phosphate [RHEA:21020]
